Malonyl-CoA biosynthesis in Gordonibacter urolithinfaciens

Class: Lipid metabolism. Proteins placed by automatic annotation (unreviewed entries).

Sub-pathway: malonyl-CoA from acetyl-CoA
Step 1 of 1: biotin carboxylase (EC 6.3.4.14). Genes: accC (GO738_14160, A0A6N8IM49)
  N(6)-biotinyl-L-lysyl-[protein] + hydrogencarbonate + ATP = N(6)-carboxybiotinyl-L-lysyl-[protein] + ADP + phosphate + H(+) [RHEA:13501]
Step 1 of 1: acetyl-CoA carboxytransferase (EC 2.1.3.15). Genes: accD (GO738_06785, A0A6N8II63)
  N(6)-carboxybiotinyl-L-lysyl-[protein] + acetyl-CoA = N(6)-biotinyl-L-lysyl-[protein] + malonyl-CoA [RHEA:54728]

Not placed at a step:
Other members. Genes: accC (GO738_05365, A0A1Y4FSI4)
